16S rRNA modification in Butyricimonas faecalis H184

Genome GCF_003991565.1 (Bacteroidota); 10 of 16 orthologous groups present.

- RsmA, 16S rRNA A1518 and A1519 N6-dimethyltransferase RsmA/KsgA/DIM1 (COG0030; EC 2.1.1.182): D8S85_RS05995 (WP_127074888.1, 253 aa), D8S85_RS08275 (WP_106480285.1, 256 aa)
  adenosine(1518)/adenosine(1519) in 16S rRNA + 4 S-adenosyl-L-methionine = N(6)-dimethyladenosine(1518)/N(6)-dimethyladenosine(1519) in 16S rRNA + 4 S-adenosyl-L-homocysteine + 4 H(+)
- RsmB, 16S rRNA C967 or C1407 C5-methylase, RsmB/RsmF family (COG0144; EC 2.1.1.176): D8S85_RS18180 (WP_172726540.1, 452 aa)
  cytidine(967) in 16S rRNA + S-adenosyl-L-methionine = 5-methylcytidine(967) in 16S rRNA + S-adenosyl-L-homocysteine + H(+)
- RsmD, 16S rRNA G966 N2-methylase RsmD (COG0742; EC 2.1.1.171): D8S85_RS09820 (WP_106480549.1, 179 aa)
  guanosine(966) in 16S rRNA + S-adenosyl-L-methionine = N(2)-methylguanosine(966) in 16S rRNA + S-adenosyl-L-homocysteine + H(+)
- RsmE, 16S rRNA U1498 N3-methylase RsmE (COG1385; EC 2.1.1.193): D8S85_RS17815 (WP_106481657.1, 241 aa)
  uridine(1498) in 16S rRNA + S-adenosyl-L-methionine = N(3)-methyluridine(1498) in 16S rRNA + S-adenosyl-L-homocysteine + H(+)
- RsmG, 16S rRNA G527 N7-methylase RsmG (COG0357; EC 2.1.1.170): D8S85_RS08265 (WP_106625032.1, 208 aa)
  guanosine(527) in 16S rRNA + S-adenosyl-L-methionine = N(7)-methylguanosine(527) in 16S rRNA + S-adenosyl-L-homocysteine
- RmsH, 16S rRNA C1402 N4-methylase RsmH (COG0275; EC 2.1.1.199): D8S85_RS05265 (WP_106479889.1, 298 aa)
  cytidine(1402) in 16S rRNA + S-adenosyl-L-methionine = N(4)-methylcytidine(1402) in 16S rRNA + S-adenosyl-L-homocysteine + H(+)
- RsmI, 16S rRNA C1402 (ribose-2'-O) methylase RsmI (COG0313; EC 2.1.1.198): D8S85_RS02220 (WP_106625233.1, 236 aa), D8S85_RS14905 (WP_106481370.1, 230 aa)
  cytidine(1402) in 16S rRNA + S-adenosyl-L-methionine = 2'-O-methylcytidine(1402) in 16S rRNA + S-adenosyl-L-homocysteine + H(+)
- RimM, 16S rRNA maturation factor RimM (COG0806): D8S85_RS14525 (WP_106481311.1, 175 aa)
- RsuA, 16S rRNA U516 or 23S rRNA U2605 pseudouridylate synthase RsuA (COG1187; EC 5.4.99.19): D8S85_RS07745 (WP_127074954.1, 266 aa)
  uridine(516) in 16S rRNA = pseudouridine(516) in 16S rRNA
- YbeY, 16S rRNA maturation RNase YbeY (COG0319): D8S85_RS13035 (WP_106481047.1, 142 aa)
Not found in this genome: RsmC (COG2813), IMP4 (COG2136), Nop10 (COG2260), Tsr3 (COG2042), GAR1 (COG3277), RlmE (COG0293)
